Tetrahydrofolate biosynthesis in Pseudomonas moraviensis

Class: Cofactor biosynthesis. Proteins placed by automatic annotation (unreviewed entries).

Sub-pathway: 2-amino-4-hydroxy-6-hydroxymethyl-7,8-dihydropteridine diphosphate from 7,8-dihydroneopterin triphosphate
Step 3 of 4: dihydroneopterin aldolase (EC 4.1.2.25); 7,8-dihydroneopterin epimerase (EC 5.1.99.8). Genes: folB (CKQ80_16575, A0A2A2PN05)
  7,8-dihydroneopterin = 6-hydroxymethyl-7,8-dihydropterin + glycolaldehyde [RHEA:10540]
  7,8-dihydroneopterin = 7,8-dihydromonapterin [RHEA:45328]

Sub-pathway: 7,8-dihydrofolate from 2-amino-4-hydroxy-6-hydroxymethyl-7,8-dihydropteridine diphosphate and 4-aminobenzoate
Step 1 of 2: dihydropteroate synthase (EC 2.5.1.15). Genes: folP (CKQ80_09835, A0A2A2PJE8)
  (7,8-dihydropterin-6-yl)methyl diphosphate + 4-aminobenzoate = 7,8-dihydropteroate + diphosphate [RHEA:19949]
Step 2 of 2: tetrahydrofolate synthase (EC 6.3.2.17); dihydrofolate synthase (EC 6.3.2.12). Genes: CKQ80_24230 (A0A2A2PRM6)
  (6S)-5,6,7,8-tetrahydrofolyl-(gamma-L-Glu)(n) + L-glutamate + ATP = (6S)-5,6,7,8-tetrahydrofolyl-(gamma-L-Glu)(n+1) + ADP + phosphate + H(+) [RHEA:10580]
  7,8-dihydropteroate + L-glutamate + ATP = 7,8-dihydrofolate + ADP + phosphate + H(+) [RHEA:23584]
  10-formyltetrahydrofolyl-(gamma-L-Glu)(n) + L-glutamate + ATP = 10-formyltetrahydrofolyl-(gamma-L-Glu)(n+1) + ADP + phosphate + H(+) [RHEA:51904]
  (6R)-5,10-methylenetetrahydrofolyl-(gamma-L-Glu)(n) + L-glutamate + ATP = (6R)-5,10-methylenetetrahydrofolyl-(gamma-L-Glu)(n+1) + ADP + phosphate + H(+) [RHEA:51912]

Sub-pathway: 5,6,7,8-tetrahydrofolate from 7,8-dihydrofolate
Step 1 of 1: dihydrofolate reductase (EC 1.5.1.3). Genes: CKQ80_15495 (A0A2A2PMG3)
  (6S)-5,6,7,8-tetrahydrofolate + NADP(+) = 7,8-dihydrofolate + NADPH + H(+) [RHEA:15009]

Not placed at a step:
Other members. Genes: folK (CKQ80_16580, A0A2A2PNQ2), folK (CKQ80_18635, A0A2A2PPR8)
